Organism: Thermobaculum terrenum ATCC BAA-798, genome GCF_000025005.1 (Chloroflexota); 10 of 11 orthologous groups of one pathway present.

- PrsA, Phosphoribosylpyrophosphate synthetase (COG0462; EC 2.7.6.1): TTER_RS00080 (WP_012873974.1, 316 aa)
  D-ribose 5-phosphate + ATP = 5-phospho-alpha-D-ribose 1-diphosphate + AMP + H(+)
- HisG, ATP phosphoribosyltransferase (COG0040; EC 2.4.2.17): TTER_RS03285 (WP_012874610.1, 292 aa)
  1-(5-phospho-beta-D-ribosyl)-ATP + diphosphate = 5-phospho-alpha-D-ribose 1-diphosphate + ATP
- HisI1, Phosphoribosyl-AMP cyclohydrolase (COG0139; EC 3.5.4.19): TTER_RS15265 (WP_012874617.1, 300 aa)
  1-(5-phospho-beta-D-ribosyl)-5'-AMP + H2O = 1-(5-phospho-beta-D-ribosyl)-5-[(5-phospho-beta-D-ribosylamino)methylideneamino]imidazole-4-carboxamide
- HisA, Phosphoribosylformimino-5-aminoimidazole carboxamide ribonucleotide (ProFAR) isomerase (COG0106; EC 5.3.1.16): TTER_RS03310 (WP_012874615.1, 243 aa)
  1-(5-phospho-beta-D-ribosyl)-5-[(5-phospho-beta-D-ribosylamino)methylideneamino]imidazole-4-carboxamide = 5-[(5-phospho-1-deoxy-D-ribulos-1-ylimino)methylamino]-1-(5-phospho-beta-D-ribosyl)imidazole-4-carboxamide
- HisF, Imidazole glycerol-phosphate, synthase subunit (COG0107; EC 4.3.2.10): TTER_RS03315 (WP_012874616.1, 251 aa)
  5-[(5-phospho-1-deoxy-D-ribulos-1-ylimino)methylamino]-1-(5-phospho-beta-D-ribosyl)imidazole-4-carboxamide + L-glutamine = D-erythro-1-(imidazol-4-yl)glycerol 3-phosphate + 5-amino-1-(5-phospho-beta-D-ribosyl)imidazole-4-carboxamide + L-glutamate + H(+)
- HisH, Imidazole glycerol-phosphate synthase, glutamine amidotransferase subunit (COG0118; EC 4.3.2.10): TTER_RS03305 (WP_012874614.1, 213 aa)
  5-[(5-phospho-1-deoxy-D-ribulos-1-ylimino)methylamino]-1-(5-phospho-beta-D-ribosyl)imidazole-4-carboxamide + L-glutamine = D-erythro-1-(imidazol-4-yl)glycerol 3-phosphate + 5-amino-1-(5-phospho-beta-D-ribosyl)imidazole-4-carboxamide + L-glutamate + H(+)
- HisB2, Imidazole glycerol-phosphate dehydratase (COG0131; EC 4.2.1.19): TTER_RS03300 (WP_012874613.1, 196 aa)
  D-erythro-1-(imidazol-4-yl)glycerol 3-phosphate = 3-(imidazol-4-yl)-2-oxopropyl phosphate + H2O
- HisB1/GmhB, Histidinol phosphatase, HAD superfamily (COG0241; EC 3.1.3.15): TTER_RS00725 (WP_012874102.1, 204 aa)
  L-histidinol phosphate + H2O = L-histidinol + phosphate
- HIS2, Histidinol phosphatase, PHP family (COG1387; EC 3.1.3.15): TTER_RS05470 (WP_049822962.1, 578 aa), TTER_RS07580 (WP_148211919.1, 290 aa)
  L-histidinol phosphate + H2O = L-histidinol + phosphate
- HisD, Histidinol dehydrogenase (COG0141; EC 1.1.1.23): TTER_RS03290 (WP_012874611.1, 433 aa)
  L-histidinol + 2 NAD(+) + H2O = L-histidine + 2 NADH + 3 H(+)
Not found in this genome: HisI2 (COG0140)

Pathway or system: Histidine biosynthesis.
